sphingolipid biosynthesis (plants) in Aureococcus anophagefferens
Subsystem of phaeogem Aureococcus anophagefferens, a genome-scale metabolic model of Aureococcus anophagefferens. It holds 9 reactions and 15 genes.

1. RXN-11341
   a β-D-glucosyl-N-acylsphinganine + dioxygen + 2 a ferrocytochrome b5 + 2 H+ → a β-D-glucosyl-N-acylsphingosine + 2 a ferricytochrome b5 + 2 H2O  (cytosol)
   Genes: EGB06797

2. Palmitoyl-CoA:L-serine C-palmitoyltransferase (decarboxylating) (SERINE-C-PALMITOYLTRANSFERASE-RXN)
   palmitoyl-CoA + L-serine + H+ → 3-dehydrosphinganine + CO2 + CoA  (cytosol)
   Genes: (EGB12439) or (EGB11295) or (EGB09025)

3. Sphinganine:NADP+ 3-oxidoreductase (3-DEHYDROSPHINGANINE-REDUCTASE-RXN)
   3-dehydrosphinganine + NADPH + H+ → sphinganine + NADP+  (cytosol)
   Genes: EGB10674

4. RXN-7792
   an acyl-CoA + sphinganine → a dihydroceramide + CoA + H+  (cytosol)
   Genes: (EGB10557) or (EGB07460) or (EGB10461) or (EGB08394)

5. RXN-14250
   a dihydroceramide + dioxygen + 2 a ferrocytochrome b5 + 2 H+ → a (C18)-phytoceramide + H2O + 2 a ferricytochrome b5  (cytosol)
   Genes: EGB06797

6. ceramide II desaturase (RXN-7798)
   a (C18)-phytoceramide + dioxygen + 2 a ferrocytochrome b5 + 2 H+ → an (8E)-4-hydroxysphing-8-enine ceramide + 2 a ferricytochrome b5 + 2 H2O  (cytosol)
   Genes: (EGB10307 and EGB06130) or (EGB06465)

7. RXN-7796
   a dihydroceramide + dioxygen + 2 a ferrocytochrome b5 + 2 H+ → a (2'R)-2'-hydroxydihydroceramide + 2 a ferricytochrome b5 + H2O  (cytosol)
   Genes: EGB11044

8. dihydrospingosine C-4 hydroxylase (RXN3O-1380)
   sphinganine + dioxygen + 2 a ferrocytochrome b5 + 2 H+ → phytosphingosine + H2O + 2 a ferricytochrome b5  (cytosol)
   Genes: EGB06797

9. ATP:sphinganine 1-phosphotransferase (SPHINGANINE-KINASE-RXN)
   sphinganine + ATP → H+ + sphinganine 1-phosphate + ADP  (cytosol)
   Genes: (EGB09658) or (EGB11180)

Genes: EGB10674, EGB06797, EGB10557, EGB07460, EGB10461, EGB08394, EGB11044, EGB10307, EGB06130, EGB06465, EGB12439, EGB11295, EGB09025, EGB09658, EGB11180